UMP biosynthesis via salvage pathway in Corynebacterium tuscaniense

Class: Pyrimidine metabolism. Proteins placed by automatic annotation (unreviewed entries).

Sub-pathway: UMP from uracil
Step 1 of 1: uracil phosphoribosyltransferase (EC 2.4.2.9). Genes: upp (CJ203_06875, A0A2N6T4Q2)
  UMP + diphosphate = 5-phospho-alpha-D-ribose 1-diphosphate + uracil [RHEA:13017]
